# GCG
Organism: Sus scrofa
Protein name: Pro-glucagon

Receptors in cell-cell communication lists:
- GCGR (Glucagon receptor): listed by ConnectomeDB2025; inferred from the human pair; PMID 23863937, 4305077
- GLP1R: listed by ConnectomeDB2025; inferred from the human pair; PMID 11116211, 15528268, 7937318, 8404634
- GLP2R: listed by ConnectomeDB2025; inferred from the human pair; PMID 11738243, 9990065